Peptidoglycan biosynthesis in Anaerocolumna chitinilytica

Class: Cell wall biogenesis. Proteins placed by automatic annotation (unreviewed entries).

Member: D-alanine--D-alanine ligase (EC 6.3.2.4). Genes: vanG (bsdcttw_22890, A0A7I8DLG5), ddlA (bsdcttw_04570, A0A7I8DM98), ddl (bsdcttw_48300, A0A7M3SB22)
  2 D-alanine + ATP = D-alanyl-D-alanine + ADP + phosphate + H(+) [RHEA:11224]
Member: UDP-N-acetylmuramate dehydrogenase (EC 1.3.1.98). Genes: murB (bsdcttw_42360, A0A7M3S9C8)
  UDP-N-acetyl-alpha-D-muramate + NADP(+) = UDP-N-acetyl-3-O-(1-carboxyvinyl)-alpha-D-glucosamine + NADPH + H(+) [RHEA:12248]
Member: glutamate racemase (EC 5.1.1.3). Genes: murI (bsdcttw_48290, A0A7M3SB21)
  L-glutamate = D-glutamate [RHEA:12813]
Member: UDP-N-acetylmuramoyl-L-alanine--D-glutamate ligase (EC 6.3.2.9). Genes: murD (bsdcttw_32280, A0A7I8DR94)
  UDP-N-acetyl-alpha-D-muramoyl-L-alanine + D-glutamate + ATP = UDP-N-acetyl-alpha-D-muramoyl-L-alanyl-D-glutamate + ADP + phosphate + H(+) [RHEA:16429]
Member: UDP-N-acetylglucosamine 1-carboxyvinyltransferase (EC 2.5.1.7). Genes: murA1 (bsdcttw_26860, A0A7I8DR98), murA (bsdcttw_32260, A0A7I8DSX5), murA2 (bsdcttw_48670, A0A7M3SB59)
  phosphoenolpyruvate + UDP-N-acetyl-alpha-D-glucosamine = UDP-N-acetyl-3-O-(1-carboxyvinyl)-alpha-D-glucosamine + phosphate [RHEA:18681]
Member: UDP-N-acetylmuramate--L-alanine ligase (EC 6.3.2.8). Genes: murC (bsdcttw_47300, A0A7M3SAS2)
  UDP-N-acetyl-alpha-D-muramate + L-alanine + ATP = UDP-N-acetyl-alpha-D-muramoyl-L-alanine + ADP + phosphate + H(+) [RHEA:23372]
Member: UDP-N-acetylmuramoyl-L-alanyl-D-glutamate--2,6-diaminopimelate ligase (EC 6.3.2.13). Genes: murE1 (bsdcttw_32490, A0A7I8DP77)
  UDP-N-acetyl-alpha-D-muramoyl-L-alanyl-D-glutamate + meso-2,6-diaminopimelate + ATP = UDP-N-acetyl-alpha-D-muramoyl-L-alanyl-gamma-D-glutamyl-meso-2,6-diaminopimelate + ADP + phosphate + H(+) [RHEA:23676]
Member: peptidoglycan glycosyltransferase (EC 2.4.99.28). Genes: mrcA (bsdcttw_07650, A0A7I8DK51), bsdcttw_47360 (A0A7M3SAS8)
  [GlcNAc-(1->4)-Mur2Ac(oyl-L-Ala-gamma-D-Glu-L-Lys-D-Ala-D-Ala)](n)-di-trans,octa-cis-undecaprenyl diphosphate + beta-D-GlcNAc-(1->4)-Mur2Ac(oyl-L-Ala-gamma-D-Glu-L-Lys-D-Ala-D-Ala)-di-trans,octa-cis-undecaprenyl diphosphate = [GlcNAc-(1->4)-Mur2Ac(oyl-L-Ala-gamma-D-Glu-L-Lys-D-Ala-D-Ala)](n+1)-di-trans,octa-cis-undecaprenyl diphosphate + di-trans,octa-cis-undecaprenyl diphosphate + H(+) [RHEA:23708]
Member: UDP-N-acetylmuramoyl-tripeptide--D-alanyl-D-alanine ligase (EC 6.3.2.10). Genes: murF (bsdcttw_32480, A0A7I8DRB3)
  D-alanyl-D-alanine + UDP-N-acetyl-alpha-D-muramoyl-L-alanyl-gamma-D-glutamyl-meso-2,6-diaminopimelate + ATP = UDP-N-acetyl-alpha-D-muramoyl-L-alanyl-gamma-D-glutamyl-meso-2,6-diaminopimeloyl-D-alanyl-D-alanine + ADP + phosphate + H(+) [RHEA:28374]
Member: phospho-N-acetylmuramoyl-pentapeptide-transferase (EC 2.7.8.13). Genes: mraY2 (bsdcttw_32290, A0A7I8DP53)
  UDP-N-acetyl-alpha-D-muramoyl-L-alanyl-gamma-D-glutamyl-meso-2,6-diaminopimeloyl-D-alanyl-D-alanine + di-trans,octa-cis-undecaprenyl phosphate = di-trans,octa-cis-undecaprenyl diphospho-N-acetyl-alpha-D-muramoyl-L-alanyl-D-glutamyl-meso-2,6-diaminopimeloyl-D-alanyl-D-alanine + UMP [RHEA:28386]
Member: undecaprenyldiphospho-muramoylpentapeptide beta-N-acetylglucosaminyltransferase (EC 2.4.1.227). Genes: murG (bsdcttw_00610, A0A7I8DF37)
  di-trans,octa-cis-undecaprenyl diphospho-N-acetyl-alpha-D-muramoyl-L-alanyl-D-glutamyl-meso-2,6-diaminopimeloyl-D-alanyl-D-alanine + UDP-N-acetyl-alpha-D-glucosamine = di-trans,octa-cis-undecaprenyl diphospho-[N-acetyl-alpha-D-glucosaminyl-(1->4)]-N-acetyl-alpha-D-muramoyl-L-alanyl-D-glutamyl-meso-2,6-diaminopimeloyl-D-alanyl-D-alanine + UDP + H(+) [RHEA:31227]
Other members. Genes: dacF (bsdcttw_29230, A0A7I8DNK4), bsdcttw_27550 (A0A7I8DQW7), bsdcttw_34420 (A0A7I8DT42), bsdcttw_39650 (A0A7I8DUB3)
